Organism: Candidatus Liberibacter solanacearum. Proteins placed by automatic annotation (unreviewed entries).

Sub-pathway: 5-aminolevulinate from glycine
Step 1 of 1: 5-aminolevulinate synthase (EC 2.3.1.37). Genes: DJ66_0708 (A0A094Z2W6)
  succinyl-CoA + glycine + H(+) = 5-aminolevulinate + CO2 + CoA [RHEA:12921]

Sub-pathway: coproporphyrinogen-III from 5-aminolevulinate
Step 1 of 4: porphobilinogen synthase (EC 4.2.1.24). Genes: DJ66_1104 (A0A0F4VLT1)
  2 5-aminolevulinate = porphobilinogen + 2 H2O + H(+) [RHEA:24064]
Step 2 of 4: hydroxymethylbilane synthase (EC 2.5.1.61). Genes: DJ66_0154 (A0A094Z0W6)
  4 porphobilinogen + H2O = hydroxymethylbilane + 4 NH4(+) [RHEA:13185]
Step 4 of 4: uroporphyrinogen decarboxylase (EC 4.1.1.37). Genes: hemE (DJ66_0892, A0A0F4VNC1)
  uroporphyrinogen III + 4 H(+) = coproporphyrinogen III + 4 CO2 [RHEA:19865]

Sub-pathway: protoporphyrin-IX from protoporphyrinogen-IX
Step 1 of 1. Genes: DJ66_0891 (A0A0F4VL26)
  protoporphyrinogen IX + 3 A = protoporphyrin IX + 3 AH2 [RHEA:62000]

Pathway: protoporphyrin-IX biosynthesis (porphyrin-containing compound metabolism) in Candidatus Liberibacter solanacearum.
